EMBL GEMs Desulfamplus magnetovallimortis: Lysine metabolism
Organism: Desulfamplus magnetovallimortis
5 reactions and 5 genes.
The model file names no subsystems; reactions are grouped by the subsystem or pathway that their identifiers have in BiGG, VMH, KEGG or MetaCyc, so a group may be only a fragment of its pathway.

reaction | equation | compartment | EC | gene rule | PMID
Lysine oxygenase | L-Lysine + O2 -> CO2 + H+ + H2O + 5-Aminopentanamide | cytosol | 1.13.12.2 | - | -
APENTAMAH | H2O + 5-Aminopentanamide -> 5-Aminopentanoate + Ammonia | cytosol | 3.5.1.30 | WP_080802336.1 | -
5-aminopentanoate:2-oxoglutarate aminotransferase | 2-Oxoglutarate + 5-Aminopentanoate <-> L-Glutamate + 5-Oxopentanoate | cytosol | 2.6.1.48 | WP_080806640.1 | -
Glutarate-semialdehyde:NAD+ oxidoreductase | H2O + NAD+ + 5-Oxopentanoate -> 2 H+ + NADH + Glutarate | cytosol | 1.2.1.20 | WP_080800340.1 or WP_080806638.1 | -
Glutaryl-CoA synthetase | ATP + CoA + Glutarate -> ADP + Phosphate + Glutaryl-CoA | cytosol | 6.2.1.6 | WP_080799930.1 | -